Pathway: Pentose phosphate pathway - Thiothrix unzii
KEGG pathway tun00030
Organism: Thiothrix unzii (Prokaryotes > Bacteria > other Gammaproteobacteria > Thiothrix)
Genes are placed on KEGG's reference pathway by orthology. The organism may not use every step.
Only part of this genome's gene assignments is listed here.
Class: Metabolism > Carbohydrate metabolism

Pentose phosphate pathway (Pentose phosphate cycle) (module M00004, complete in this genome):
1) beta-D-Glucose 6-phosphate => D-Glucono-1,5-lactone 6-phosphate. beta-D-Glucose 6-phosphate + NADP+ <=> D-Glucono-1,5-lactone 6-phosphate + NADPH + H+ (R02736, EC 1.1.1.363, 1.1.1.49). Catalysed by glucose-6-phosphate 1-dehydrogenase: J9260_12425. Alternatively: beta-D-Glucose 6-phosphate + NAD+ <=> D-Glucono-1,5-lactone 6-phosphate + NADH + H+ (R10907, EC 1.1.1.363). Catalysed by glucose-6-phosphate 1-dehydrogenase: J9260_12425.
2) D-Glucono-1,5-lactone 6-phosphate => 6-Phospho-D-gluconate. D-Glucono-1,5-lactone 6-phosphate + H2O <=> 6-Phospho-D-gluconate (R02035, EC 3.1.1.31). Catalysed by 6-phosphogluconolactonase: pgl (J9260_12420).
3) 6-Phospho-D-gluconate => D-Ribulose 5-phosphate. 6-Phospho-D-gluconate + NADP+ <=> D-Ribulose 5-phosphate + CO2 + NADPH + H+ (R01528, EC 1.1.1.44). Catalysed by 6-phosphogluconate dehydrogenase: gnd (J9260_12430). Alternatively: 6-Phospho-D-gluconate + NAD+ <=> D-Ribulose 5-phosphate + CO2 + NADH + H+ (R10221, EC 1.1.1.343). Catalysed by 6-phosphogluconate dehydrogenase: gnd.
4) D-Ribulose 5-phosphate <=> D-Xylulose 5-phosphate (R01529, EC 5.1.3.1). Catalysed by ribulose-phosphate 3-epimerase: rpe (J9260_03545).
5) From the product of step 3: D-Ribulose 5-phosphate <=> D-Ribose 5-phosphate. D-Ribose 5-phosphate <=> D-Ribulose 5-phosphate (R01056, EC 5.3.1.6). Catalysed by ribose 5-phosphate isomerase A: rpiA (J9260_11480).
6) D-Ribose 5-phosphate + D-Xylulose 5-phosphate <=> Sedoheptulose 7-phosphate + D-Glyceraldehyde 3-phosphate. Sedoheptulose 7-phosphate + D-Glyceraldehyde 3-phosphate <=> D-Ribose 5-phosphate + D-Xylulose 5-phosphate (R01641, EC 2.2.1.1). Catalysed by transketolase: tkt (J9260_16445).
7) Sedoheptulose 7-phosphate + D-Glyceraldehyde 3-phosphate <=> D-Erythrose 4-phosphate + D-Fructose 6-phosphate (R08575, EC 2.2.1.2). Catalysed by transaldolase: tal (J9260_06920).
8) D-Erythrose 4-phosphate + D-Xylulose 5-phosphate <=> D-Fructose 6-phosphate + D-Glyceraldehyde 3-phosphate. D-Fructose 6-phosphate + D-Glyceraldehyde 3-phosphate <=> D-Erythrose 4-phosphate + D-Xylulose 5-phosphate (R01067, EC 2.2.1.1). Catalysed by transketolase: tkt.
9) D-Fructose 6-phosphate <=> alpha-D-Glucose 6-phosphate. alpha-D-Glucose 6-phosphate <=> D-Fructose 6-phosphate (R13199, EC 5.3.1.9). Catalysed by glucose-6-phosphate isomerase: pgi (J9260_16650).
10) alpha-D-Glucose 6-phosphate <=> beta-D-Glucose 6-phosphate (R02739, EC 5.3.1.9). Catalysed by glucose-6-phosphate isomerase: pgi.

Formaldehyde assimilation, ribulose monophosphate pathway (module M00345, partly present):
1) D-Ribulose 5-phosphate + Formaldehyde <=> D-arabino-Hex-3-ulose 6-phosphate. Reaction R05338.
2) D-arabino-Hex-3-ulose 6-phosphate <=> D-Fructose 6-phosphate. Reaction R05339.
3) D-Fructose 6-phosphate => D-Fructose 1,6-bisphosphate. ATP + D-Fructose 6-phosphate <=> ADP + D-Fructose 1,6-bisphosphate (R00756, EC 2.7.1.11). Catalysed by ATP-dependent phosphofructokinase / diphosphate-dependent phosphofructokinase: J9260_16745.
4) D-Fructose 1,6-bisphosphate <=> D-Glyceraldehyde 3-phosphate. D-Fructose 1,6-bisphosphate <=> Glycerone phosphate + D-Glyceraldehyde 3-phosphate (R01068, EC 4.1.2.13). Catalysed by fructose-bisphosphate aldolase, class II: fba (J9260_16465).

Further reactions:
- D-Ribose 5-phosphate <=> 5-Phospho-alpha-D-ribose 1-diphosphate. ATP + D-Ribose 5-phosphate <=> AMP + 5-Phospho-alpha-D-ribose 1-diphosphate (R01049, EC 2.7.6.1). Catalysed by ribose-phosphate pyrophosphokinase: J9260_10445.
- D-Xylulose 5-phosphate => D-Glyceraldehyde 3-phosphate. D-Xylulose 5-phosphate + Orthophosphate <=> Acetyl phosphate + D-Glyceraldehyde 3-phosphate + H2O (R01621, EC 4.1.2.9). Catalysed by xylulose-5-phosphate/fructose-6-phosphate phosphoketolase: J9260_06915.
- D-Fructose 6-phosphate <=> D-Fructose 1,6-bisphosphate. Diphosphate + D-Fructose 6-phosphate <=> Orthophosphate + D-Fructose 1,6-bisphosphate (R00764, EC 2.7.1.90). Catalysed by ATP-dependent phosphofructokinase / diphosphate-dependent phosphofructokinase: J9260_16745.
- D-Fructose 1,6-bisphosphate => D-Fructose 6-phosphate. D-Fructose 1,6-bisphosphate + H2O <=> D-Fructose 6-phosphate + Orthophosphate (R00762, EC 3.1.3.11). Catalysed by fructose-1,6-bisphosphatase I: J9260_16140.
- alpha-D-Glucose 6-phosphate <=> beta-D-Fructose 6-phosphate (R02740, EC 5.3.1.9). Catalysed by glucose-6-phosphate isomerase: pgi.
- D-Glycerate => 2-Phospho-D-glycerate. D-Glycerate + ATP <=> 2-Phospho-D-glycerate + ADP (R08572, EC 2.7.1.165). Catalysed by glycerate 2-kinase: J9260_12960.
- alpha-D-Ribose 1-phosphate <=> D-Ribose 5-phosphate (R01057, EC 5.4.2.2). Catalysed by phosphoglucomutase: J9260_06865.

Modules complete in this genome:
- Pentose phosphate pathway (Pentose phosphate cycle) (M00004)
- PRPP biosynthesis, ribose-5P => PRPP (M00005)
- Pentose phosphate pathway, oxidative phase, glucose-6P => ribulose-5P (M00006)
- Pentose phosphate pathway, non-oxidative phase, fructose-6P => ribose-5P (M00007)
